One subsystem of EMBL GEMs Streptomyces nanshensis SCSIO 10429, a genome-scale metabolic model of Streptomyces nanshensis SCSIO 10429: 10 reactions and 15 genes.
The model file names no subsystems; reactions are grouped by the subsystem or pathway that their identifiers have in BiGG, VMH, KEGG or MetaCyc, so a group may be only a fragment of its pathway.

1. 2-dehydro-3-deoxy-phosphogluconate aldolase, EC 4.1.2.55
   2-Dehydro-3-deoxy-D-gluconate 6-phosphate → Glyceraldehyde 3-phosphate + Pyruvate  (cytosol)
   Genes: WP_070017967.1 or WP_070020214.1

2. Transaldolase, EC 2.2.1.2
   Glyceraldehyde 3-phosphate + Sedoheptulose 7-phosphate ⇌ D-Erythrose 4-phosphate + D-Fructose 6-phosphate  (cytosol)
   Genes: WP_070015101.1

3. Transketolase, EC 2.2.1.1
   D-Erythrose 4-phosphate + D-Xylulose 5-phosphate ⇌ D-Fructose 6-phosphate + Glyceraldehyde 3-phosphate  (cytosol)
   Genes: WP_070015100.1 or WP_070015740.1

4. Transketolase, EC 2.2.1.1
   Alpha-D-Ribose 5-phosphate + D-Xylulose 5-phosphate ⇌ Glyceraldehyde 3-phosphate + Sedoheptulose 7-phosphate  (cytosol)
   Genes: WP_070015100.1 or WP_070015740.1

5. Glucose 6-phosphate dehydrogenase, EC 1.1.1.49
   D-Glucose 6-phosphate + Nicotinamide adenine dinucleotide phosphate ⇌ 6-phospho-D-glucono-1,5-lactone + H+ + Nicotinamide adenine dinucleotide phosphate - reduced  (cytosol)
   Genes: WP_070015102.1

6. 6-phosphogluconolactonase, EC 3.1.1.31
   6-phospho-D-glucono-1,5-lactone + H2O → 6-Phospho-D-gluconate + H+  (cytosol)
   Genes: WP_070015104.1 or WP_079132648.1 or WP_079132748.1

7. Phosphogluconate dehydrogenase, EC 1.1.1.44
   6-Phospho-D-gluconate + Nicotinamide adenine dinucleotide phosphate → CO2 + Nicotinamide adenine dinucleotide phosphate - reduced + D-Ribulose 5-phosphate  (cytosol)
   Genes: WP_070017816.1 or WP_070019870.1

8. Ribulose 5-phosphate 3-epimerase, EC 5.1.3.1
   D-Ribulose 5-phosphate ⇌ D-Xylulose 5-phosphate  (cytosol)
   Genes: WP_070015816.1 or WP_070018347.1

9. Ribose-5-phosphate isomerase, EC 5.3.1.6
   Alpha-D-Ribose 5-phosphate ⇌ D-Ribulose 5-phosphate  (cytosol)
   Genes: WP_070016408.1 or WP_070019435.1

10. Glucose 6 phosphate isomerase, EC 5.3.1.9
   D-Glucose 6-phosphate ⇌ Beta D glucose 6 phosphate  (cytosol)

Genes: WP_070017967.1, WP_070020214.1, WP_070015102.1, WP_070017816.1, WP_070019870.1, WP_070015104.1, WP_079132648.1, WP_079132748.1, WP_070015816.1, WP_070018347.1, WP_070016408.1, WP_070019435.1, WP_070015101.1, WP_070015100.1, WP_070015740.1

Subsystem: Pentose phosphate pathway